Organism: Micavibrio aeruginosavorus ARL-13. Proteins placed by automatic annotation (unreviewed entries).

Sub-pathway: glutaryl-CoA from L-lysine
Step 6 of 6: dihydrolipoyllysine-residue succinyltransferase (EC 2.3.1.61). Genes: sucB (MICA_658, G2KP91)
  N(6)-[(R)-dihydrolipoyl]-L-lysyl-[protein] + succinyl-CoA = N(6)-[(R)-S(8)-succinyldihydrolipoyl]-L-lysyl-[protein] + CoA [RHEA:15213]

Pathway: L-lysine degradation via saccharopine pathway (amino-acid degradation) in Micavibrio aeruginosavorus ARL-13.
